EMBL GEMs Herpetosiphon geysericola DSM 7119: Nucleotides
Organism: Herpetosiphon geysericola DSM 7119
3 reactions and 2 genes.
The model file names no subsystems; reactions are grouped by the subsystem or pathway that their identifiers have in BiGG, VMH, KEGG or MetaCyc, so a group may be only a fragment of its pathway.

- DAMP + DATP <-> 2 DADP in the cytosol. Adenylate kinase (d form), encoded by WP_054535868.1.
- CTP + DCMP <-> CDP + DCDP in the cytosol. Adenylate kinase, no gene assigned.
- ATP + H+ + Sulfate -> Adenosine 5'-phosphosulfate + Diphosphate in the cytosol. Sulfate adenylyltransferase (EC 2.7.7.4), encoded by WP_054533844.1.